L-phenylalanine degradation in Neophocaena asiaeorientalis asiaeorientalis

Class: Amino-acid degradation. Proteins placed by automatic annotation (unreviewed entries).

Sub-pathway: acetoacetate and fumarate from L-phenylalanine
Step 1 of 6: phenylalanine 4-monooxygenase (EC 1.14.16.1). Genes: PAH (A0A341ABA6)
  (6R)-L-erythro-5,6,7,8-tetrahydrobiopterin + L-phenylalanine + O2 = (4aS,6R)-4a-hydroxy-L-erythro-5,6,7,8-tetrahydrobiopterin + L-tyrosine [RHEA:20273]
Step 2 of 6: tyrosine transaminase (EC 2.6.1.5); aromatic-amino-acid transaminase (EC 2.6.1.57). Genes: TAT (A0A341APG9)
  L-tyrosine + 2-oxoglutarate = 3-(4-hydroxyphenyl)pyruvate + L-glutamate [RHEA:15093]
Step 4 of 6: homogentisate 1,2-dioxygenase (EC 1.13.11.5). Genes: HGD (A0A341DEI9)
  homogentisate + O2 = 4-maleylacetoacetate + H(+) [RHEA:15449]
Step 5 of 6: maleylacetoacetate isomerase (EC 5.2.1.2); glutathione transferase (EC 2.5.1.18). Genes: GSTZ1 (A0A341ASX5)
  4-maleylacetoacetate = 4-fumarylacetoacetate [RHEA:14817]
  RX + glutathione = an S-substituted glutathione + a halide anion + H(+) [RHEA:16437]
Step 6 of 6: fumarylacetoacetase (EC 3.7.1.2). Genes: FAH (A0A341B6X1)
  4-fumarylacetoacetate + H2O = acetoacetate + fumarate + H(+) [RHEA:10244]
